Vitamins and Cofactor Biosynthesis in Roseobacter litoralis Och 149
Subsystem of EMBL GEMs Roseobacter litoralis Och 149, a genome-scale metabolic model of Roseobacter litoralis Och 149. It holds 7 reactions and 5 genes.
The model file names no subsystems; reactions are grouped by the subsystem or pathway that their identifiers have in BiGG, VMH, KEGG or MetaCyc, so a group may be only a fragment of its pathway.

- CoA + H2O → 2 H+ + Pantetheine 4'-phosphate + Adenosine 3',5'-bisphosphate in the cytosol. Acyl Carrier Protein Synthase (EC 3.6.1.-), encoded by WP_044025464.1.
- 2 S-Adenosyl-L-methionine + Coproporphyrinogen III + 2 NADPH + 2 Ferredoxin (oxidized form 4:2) → 2 CO2 + 2 5'-Deoxyadenosine + 2 H+ + 2 L-Methionine + 2 NADP+ + Protoporphyrinogen IX + 2 Ferredoxin (reduced form 4:2) in the cytosol. Oxygen Independent coproporphyrinogen-III oxidase, encoded by WP_013963948.1.
- 4-Amino-5-hydroxymethyl-2-methylpyrimidine + CTP → 4-Amino-2-methyl-5-phosphomethylpyrimidine + CDP + H+ in the cytosol. Hydroxymethylpyrimidine kinase (CTP), encoded by WP_013963751.1.
- 4-Amino-5-hydroxymethyl-2-methylpyrimidine + UTP → 4-Amino-2-methyl-5-phosphomethylpyrimidine + H+ + UDP in the cytosol. Hydroxymethylpyrimidine kinase (UTP), encoded by WP_013963751.1.
- 4-Amino-5-hydroxymethyl-2-methylpyrimidine + GTP → 4-Amino-2-methyl-5-phosphomethylpyrimidine + GDP + H+ in the cytosol. Hydroxymethylpyrimidine kinase (GTP), encoded by WP_013963751.1.
- FADH2 + H+ + 5,10-Methylenetetrahydrofolate → 5-Methyltetrahydrofolate + FAD in the cytosol. 5,10-methylenetetrahydrofolate reductase (FADH2) (EC 1.7.99.5), encoded by WP_013963772.1.
- D-4'-Phosphopantothenate + CTP + L-Cysteine → N-((R)-4-Phosphopantothenoyl)-L-cysteine + CDP + H+ + Phosphate in the cytosol. Phosphopantothenate-cysteine ligase (EC 6.3.2.5), encoded by WP_013963411.1.